Organism: Pandion haliaetus. Proteins placed by automatic annotation (unreviewed entries).

Sub-pathway: dUMP from dCTP (dUTP route)
Step 2 of 2: dUTP diphosphatase (EC 3.6.1.23). Genes: Dut (PANHAL_R06413, A0A7L2WUT4)
  dUTP + H2O = dUMP + diphosphate + H(+) [RHEA:10248]

Not placed at a step:
Other members. Genes: Ervk9_1 (PANHAL_R01186, A0A7L2WJC4)

Pathway: dUMP biosynthesis (pyrimidine metabolism) in Pandion haliaetus.
